Arginine and proline metabolism in Solimonas aquatica DSM 25927
Subsystem of EMBL GEMs Solimonas aquatica DSM 25927, a genome-scale metabolic model of Solimonas aquatica DSM 25927. It holds 37 reactions and 32 genes.
The model file names no subsystems; reactions are grouped by the subsystem or pathway that their identifiers have in BiGG, VMH, KEGG or MetaCyc, so a group may be only a fragment of its pathway.

reaction | equation | compartment | EC | gene rule | PMID
Acetylornithine deacetylase | N2-Acetyl-L-ornithine + H2O → Acetate + Ornithine | cytosol | 3.5.1.16 | WP_093286854.1 | -
Ornithine carbamoyltransferase | Carbamoyl phosphate + Ornithine ⇌ L-Citrulline + H+ + Phosphate | cytosol | 2.1.3.3 | WP_093283274.1 | -
Argininosuccinate synthase | L-Aspartate + ATP + L-Citrulline → AMP + N(omega)-(L-Arginino)succinate + H+ + Diphosphate | cytosol | 6.3.4.5 | WP_093288178.1 | -
Argininosuccinate lyase | N(omega)-(L-Arginino)succinate ⇌ L-Arginine + Fumarate | cytosol | 4.3.2.1 | WP_093285571.1 | -
Arginine decarboxylase | L-Arginine + H+ → Agmatine + CO2 | cytosol | 4.1.1.19 | WP_093285576.1 | -
Arginine succinyltransferase | L-Arginine + Succinyl-CoA → CoA + H+ + N2-Succinyl-L-arginine | cytosol | 2.3.1.109 | WP_093288612.1 | -
Succinylarginine dihydrolase | 2 H+ + 2 H2O + N2-Succinyl-L-arginine → CO2 + 2 Ammonium + N2-Succinyl-L-ornithine | cytosol | 3.5.3.23 | WP_093288626.1 or WP_093288639.1 | -
Succinylornithine transaminase | 2-Oxoglutarate + N2-Succinyl-L-ornithine → L-Glutamate + N2-Succinyl-L-glutamate 5-semialdehyde | cytosol | 2.6.1.81 | WP_093288626.1 or WP_093288639.1 | -
N-acetylglutamate synthase | Acetyl-CoA + L-Glutamate → N-Acetyl-L-glutamate + CoA + H+ | cytosol | 2.3.1.1 | WP_093282493.1 or WP_093285448.1 | -
Acetylglutamate kinase | N-Acetyl-L-glutamate + ATP → N-Acetyl-L-glutamyl 5-phosphate + ADP | cytosol | 2.7.2.8 | WP_093285429.1 | -
N-acetyl-g-glutamyl-phosphate reductase | N-Acetyl-L-glutamate 5-semialdehyde + NADP+ + Phosphate ⇌ N-Acetyl-L-glutamyl 5-phosphate + H+ + NADPH | cytosol | 1.2.1.38 | WP_093284540.1 | -
Acetylornithine transaminase | N2-Acetyl-L-ornithine + 2-Oxoglutarate ⇌ N-Acetyl-L-glutamate 5-semialdehyde + L-Glutamate | cytosol | 2.6.1.11 | WP_093288639.1 or WP_093289338.1 | -
N-acetylornithine deacetylase | N-Acetyl-L-glutamate 5-semialdehyde + H2O → Acetate + L-Glutamate 5-semialdehyde | cytosol | - | WP_093286854.1 | -
L-glutamate 5-semialdehyde dehydratase (spontaneous) | L-Glutamate 5-semialdehyde → 1-Pyrroline-5-carboxylate + H+ + H2O | cytosol | - | none (spontaneous) | -
1-pyrroline-5-carboxylate dehydrogenase | 1-Pyrroline-5-carboxylate + 2 H2O + NAD+ → L-Glutamate + H+ + NADH | cytosol | 1.5.1.12 | WP_093289362.1 | -
Glutamate 5-kinase | ATP + L-Glutamate → ADP + L-Glutamate 5-phosphate | cytosol | 2.7.2.11 | WP_093283514.1 | -
Glutamate-5-semialdehyde dehydrogenase | L-Glutamate 5-phosphate + H+ + NADPH → L-Glutamate 5-semialdehyde + NADP+ + Phosphate | cytosol | 1.2.1.41 | WP_093282892.1 | -
2-keto-4-methylthiobutyrate transamination | L-Glutamate + 2-keto-4-methylthiobutyrate → 2-Oxoglutarate + L-Methionine | cytosol | 2.6.1.5, 2.6.1.57 | - | -
4-aminobutyrate transaminase | 4-Aminobutanoate + 2-Oxoglutarate → L-Glutamate + Succinic semialdehyde | cytosol | 2.6.1.19 | WP_093284339.1 or WP_093289338.1 | -
Succinate-semialdehyde dehydrogenase (NAD) | H2O + NAD+ + Succinic semialdehyde → 2 H+ + NADH + Succinate | cytosol | 1.2.1.24 | WP_093285143.1 or WP_093287585.1 | -
Succinate-semialdehyde dehydrogenase (NADP) | H2O + NADP+ + Succinic semialdehyde → 2 H+ + NADPH + Succinate | cytosol | 1.2.1.79 | WP_093285143.1 or WP_093287585.1 or WP_093288440.1 | -
Ornithine transaminase | 2-Oxoglutarate + Ornithine → L-Glutamate + L-Glutamate 5-semialdehyde | cytosol | 2.6.1.13 | WP_093284339.1 or WP_093289338.1 | -
Putrescine Transaminase | 2-Oxoglutarate + Putrescine → 4-Aminobutanal + L-Glutamate | cytosol | 2.6.1.82 | - | -
Aminobutyraldehyde dehydrogenase | 4-Aminobutanal + H2O + NAD+ → 4-Aminobutanoate + 2 H+ + NADH | cytosol | 1.2.1.3 | WP_093282017.1 or WP_093287585.1 or WP_093287680.1 | -
Pyrroline-5-carboxylate reductase | 1-Pyrroline-5-carboxylate + 2 H+ + NADPH → NADP+ + L-Proline | cytosol | 1.5.1.2 | WP_093289241.1 | -
Proline dehydrogenase | FAD + L-Proline → 1-Pyrroline-5-carboxylate + FADH2 + H+ | cytosol | 1.5.99.8 | WP_093289362.1 | -
Succinylglutamic semialdehyde dehydrogenase | H2O + NAD+ + N2-Succinyl-L-glutamate 5-semialdehyde → 2 H+ + NADH + N2-Succinyl-L-glutamate | cytosol | 1.2.1.71 | WP_093288615.1 | -
Succinylglutamate desuccinylase | H2O + N2-Succinyl-L-glutamate → L-Glutamate + Succinate | cytosol | 3.5.1.96 | - | -
Adenosylmethionine decarboxylase | S-Adenosyl-L-methionine + H+ → S-Adenosylmethioninamine + CO2 | cytosol | 4.1.1.50 | WP_093282883.1 | -
Spermidine synthase | S-Adenosylmethioninamine + Putrescine → 5-Methylthioadenosine + H+ + Spermidine | cytosol | 2.5.1.16 | WP_093285579.1 or WP_093289444.1 | -
5  methylthioadenosine phosphorylase | 5-Methylthioadenosine + Phosphate → Adenine + 5-Methylthio-5-deoxy-D-ribose 1-phosphate | cytosol | 2.4.2.28 | WP_093286016.1 | -
5-methylthioribose-1-phosphate isomerase | 5-Methylthio-5-deoxy-D-ribose 1-phosphate ⇌ 5-Methylthio-5-deoxy-D-ribulose 1-phosphate | cytosol | 5.3.1.23 | WP_093286549.1 | -
5-Methylthio-5-deoxy-D-ribulose 1-phosphate dehydratase | 5-Methylthio-5-deoxy-D-ribulose 1-phosphate → H2O + 2,3-diketo-5-methylthio-1-phosphopentane | cytosol | 4.2.1.109 | - | -
2,3-diketo-5-methylthio-1-phosphopentane degradation reaction | 3 H2O + 2 NAD+ + 2,3-diketo-5-methylthio-1-phosphopentane → Formate + 4 H+ + 2 NADH + Phosphate + 2-keto-4-methylthiobutyrate | cytosol | - | - | -
Aminopeptidase (pro-gly) | H2O + L-Prolinylglycine → Glycine + L-Proline | cytosol | - | WP_093281380.1 | -
Arginine decarboxylase | L-Arginine + H+ → Agmatine + CO2 | periplasm | 4.1.1.19 | WP_093285576.1 | -
Carbamoyl-phosphate synthase (glutamine-hydrolysing) | 2 ATP + L-Glutamine + H2O + Bicarbonate → 2 ADP + Carbamoyl phosphate + L-Glutamate + 2 H+ + Phosphate | cytosol | 6.3.5.5 | WP_093286652.1 or WP_093286656.1 or (WP_093286652.1 and WP_093286656.1) | -

Genes: WP_093284339.1, WP_093289338.1, WP_093282017.1, WP_093287585.1, WP_093287680.1, WP_093285429.1, WP_093282493.1, WP_093285448.1, WP_093286854.1, WP_093288639.1, WP_093282883.1, WP_093284540.1, WP_093281380.1, WP_093285576.1, WP_093285571.1, WP_093288178.1, WP_093288612.1, WP_093286652.1, WP_093286656.1, WP_093282892.1, WP_093283514.1, WP_093286016.1, WP_093286549.1, WP_093283274.1, WP_093289362.1, WP_093289241.1, WP_093288626.1, WP_093288615.1, WP_093285579.1, WP_093289444.1, WP_093285143.1, WP_093288440.1